AGORA2 Bifidobacterium pseudocatenulatum ERR1203976: Folate metabolism
Organism: Bifidobacterium pseudocatenulatum ERR1203976
20 reactions and 11 genes.

- chorismate + L-glutamine -> 4-amino-4-deoxychorismate + L-glutamate in the cytosol. 4-amino-4-deoxychorismate synthase (EC 2.6.1.85), encoded by ERR1203976.contigs.RAST.CDS.1257.
- ATP + Dihydropteroate + L-glutamate -> ADP + 7,8-Dihydrofolate + H+ + phosphate in the cytosol. dihydrofolate synthase (EC 6.3.2.12), encoded by ERR1203976.contigs.RAST.CDS.1404 and ERR1203976.contigs.RAST.CDS.1404.
- 7,8-Dihydrofolate + NADP+ <-> Folate + NADPH in the cytosol. dihydrofolate reductase (EC 1.5.1.3), encoded by ERR1203976.contigs.RAST.CDS.847.
- 7,8-Dihydrofolate + H+ + NADPH <-> NADP+ + 5,6,7,8-Tetrahydrofolate in the cytosol. Dihydrofolate Reductase (EC 1.5.1.3), encoded by ERR1203976.contigs.RAST.CDS.847.
- ATP + L-glutamate + 5,6,7,8-Tetrahydrofolate -> ADP + H+ + phosphate + Tetrahydrofolyl-[Glu](2) in the cytosol. TetrahydrofolateL-glutamate gamma-ligase (ADP-forming) (EC 6.3.2.17), encoded by ERR1203976.contigs.RAST.CDS.1404 and ERR1203976.contigs.RAST.CDS.1404.
- ATP + Formate + 5,6,7,8-Tetrahydrofolate -> 10-Formyltetrahydrofolate + ADP + phosphate in the cytosol. Formate-Tetrahydrofolate Ligase (EC 6.3.2.17), encoded by ERR1203976.contigs.RAST.CDS.1088.
- 10-Formyltetrahydrofolate + ATP + 4 L-glutamate -> 10-formyltetrahydrofolate-[Glu](5) + ADP + 3 H2O + H+ + phosphate in the cytosol. Folylpolyglutamate Synthetase (10Fthf) (EC 6.3.2.17), encoded by ERR1203976.contigs.RAST.CDS.1404 and ERR1203976.contigs.RAST.CDS.1404.
- H2O + 5,10-Methenyltetrahydrofolate <-> 10-Formyltetrahydrofolate + H+ in the cytosol. Methenyltetrahydrofolate Cyclohydrolase (EC 3.5.4.9), encoded by ERR1203976.contigs.RAST.CDS.1088 or (ERR1203976.contigs.RAST.CDS.527 and ERR1203976.contigs.RAST.CDS.527).
- 7,8-dihydroneopterin 3-triphosphate(4-) + 3 H2O -> Dihydroneopterin + 2 H+ + 3 phosphate in the cytosol. alkaline phosphatase (Dihydroneopterin) (EC 3.1.3.1), encoded by ERR1203976.contigs.RAST.CDS.130.
- Dihydroneopterin -> 2-Amino-4-hydroxy-6-hydroxymethyl-7,8-dihydropteridine + glycolaldehyde in the cytosol. dihydroneopterin aldolase (EC 4.1.2.25), encoded by ERR1203976.contigs.RAST.CDS.823.
- 2-Amino-4-hydroxy-6-hydroxymethyl-7,8-dihydropteridine + 4-Aminobenzoate -> Dihydropteroate + H2O in the cytosol. dihydropteroate synthase (EC 2.5.1.15), encoded by ERR1203976.contigs.RAST.CDS.824.
- 2-Amino-4-hydroxy-6-hydroxymethyl-7,8-dihydropteridine + ATP -> 2-Amino-4-hydroxy-6-hydroxymethyl-7,8-dihydropteridine diphosphate + AMP + H+ in the cytosol. 2-amino-4-hydroxy-6-hydroxymethyldihydropteridine diphosphokinase (EC 2.7.6.3), encoded by ERR1203976.contigs.RAST.CDS.823.
- 2-Amino-4-hydroxy-6-hydroxymethyl-7,8-dihydropteridine diphosphate + 4-Aminobenzoate -> Dihydropteroate + Diphosphate in the cytosol. dihydropteroate synthase (EC 2.5.1.15), encoded by ERR1203976.contigs.RAST.CDS.824.
- 5-formyltetrahydrofolate(2-) + ATP -> ADP + 5,10-Methenyltetrahydrofolate + phosphate in the cytosol. 5-Formethyltetrahydrofolate Cyclo-Ligase (EC 6.3.3.2), encoded by ERR1203976.contigs.RAST.CDS.958.
- 5,10-Methylenetetrahydrofolate + NADP+ <-> 5,10-Methenyltetrahydrofolate + NADPH in the cytosol. Methylenetetrahydrofolate Dehydrogenase (NADP) (EC 1.5.1.5), encoded by ERR1203976.contigs.RAST.CDS.527 and ERR1203976.contigs.RAST.CDS.527.
- 5-Methyltetrahydrofolate + NADP+ <-> 2 H+ + 5,10-Methylenetetrahydrofolate + NADPH in the cytosol. methylenetetrahydrofolate reductase NADPH2 (EC 1.5.1.20), encoded by ERR1203976.contigs.RAST.CDS.1746.
- GTP + H2O -> Formamidopyrimidine nucleoside triphosphate in the cytosol. GTP 7, 8-8, 9-Dihydrolase (EC 3.5.4.16), encoded by ERR1203976.contigs.RAST.CDS.825.
- Formamidopyrimidine nucleoside triphosphate + H2O -> 2,5-Diaminopyrimidine nucleoside triphosphate + Formate + H+ in the cytosol. Formamidopyrimidine Nucleoside Triphosphate 7, 8-8, 9-Dihydrolase (EC 3.5.4.16), encoded by ERR1203976.contigs.RAST.CDS.825.
- 2,5-Diaminopyrimidine nucleoside triphosphate -> 2,5-Diamino-6-(5-triphosphoryl-3,4-trihydroxy-2-oxopentyl)- amino-4-oxopyrimidine in the cytosol. GTP 7, 8-8, 9-Dihydrolase (EC 3.5.4.16), encoded by ERR1203976.contigs.RAST.CDS.825.
- 7,8-dihydroneopterin 3-triphosphate(4-) + H2O -> 2,5-Diamino-6-(5-triphosphoryl-3,4-trihydroxy-2-oxopentyl)- amino-4-oxopyrimidine in the cytosol. 2-Amino-4-Hydroxy-6- (Erythro-1, 2, 3-Trihydroxypropyl) Dihydropteridine Triphosphate 7, 8-8, 9-Dihydrolase (EC 3.5.4.16), encoded by ERR1203976.contigs.RAST.CDS.825.

Genes: ERR1203976.contigs.RAST.CDS.1257, ERR1203976.contigs.RAST.CDS.130, ERR1203976.contigs.RAST.CDS.847, ERR1203976.contigs.RAST.CDS.1404, ERR1203976.contigs.RAST.CDS.823, ERR1203976.contigs.RAST.CDS.824, ERR1203976.contigs.RAST.CDS.958, ERR1203976.contigs.RAST.CDS.1088, ERR1203976.contigs.RAST.CDS.1746, ERR1203976.contigs.RAST.CDS.527, ERR1203976.contigs.RAST.CDS.825